Gut microbiome atlas model msp_0971: Terpenoid backbone biosynthesis
Organism: Bacteroides sartorii (metagenomic species pangenome msp_0971)
17 reactions.
The model file names no subsystems; reactions are grouped by the subsystem or pathway that their identifiers have in BiGG, VMH, KEGG or MetaCyc, so a group may be only a fragment of its pathway.

1. (R)-Mevalonate:NAD+ oxidoreductase (CoA-acetylating), EC 1.1.1.88
   2 NAD + CoA + Mevalonic acid ⇌ 2 NADH + 2 H+ + HMG-CoA  (cytosol)

2. ATP:(R)-5-phosphomevalonate phosphotransferase, EC 2.7.4.2
   ATP + 5-phosphomevalonate ⇌ ADP + 5-diphosphomevalonate  (cytosol)

3. ATP:(R)-5-diphosphomevalonate carboxy-lyase (dehydrating), EC 4.1.1.33
   ATP + 5-diphosphomevalonate → ADP + Phosphate + CO2 + Isopentenyldiphosphate  (cytosol)

4. Isopentenyl-diphosphate delta3-delta2-isomerase, EC 5.3.3.2
   Isopentenyldiphosphate ⇌ DMAPP  (cytosol)

5. Dimethylallyl-diphosphate:isopentenyl-diphosphate, EC 2.5.1.1, 2.5.1.10, 2.5.1.29
   Isopentenyldiphosphate + DMAPP → PPi + Geranyldiphosphate  (cytosol)

6. Geranyl-diphosphate:isopentenyl-diphosphate geranyltrans-transferase, EC 2.5.1.1, 2.5.1.10, 2.5.1.29
   Isopentenyldiphosphate + Geranyldiphosphate → PPi + Farnesyldiphosphate  (cytosol)

7. trans,trans-Farnesyl-diphosphate:isopentenyl-diphosphate, EC 2.5.1.29
   Isopentenyldiphosphate + Farnesyldiphosphate → PPi + Geranylgeranyl diphosphate  (cytosol)

8. Hexaprenyl-pyrophosphate-synthase, EC 2.5.1.83
   3 Isopentenyldiphosphate + Farnesyldiphosphate → 3 PPi + all-trans-Hexaprenyl diphosphate  (cytosol)

9. di-trans,poly-cis-Decaprenyl-diphosphate:isopentenyl-diphosphate, EC 2.5.1.31
   7 Isopentenyldiphosphate + trans,trans,cis-Geranylgeranyl diphosphate → 7 PPi + Bactoprenyl diphosphate  (cytosol)

10. CTP: 2-C-Methyl-D-erythritol 4-phosphate cytidylyltransferase, EC 2.7.7.60
   CTP + 2-C-methyl-D-erythritol4-phosphate ⇌ PPi + 4--cytidine5-diphospho-2-C-methyl-D-erythritol  (cytosol)

11. ATP: 4-(Cytidine 5'-diphospho)-2-C-methyl-D-erythritol, EC 2.7.1.148
   ATP + 4--cytidine5-diphospho-2-C-methyl-D-erythritol ⇌ ADP + 2-phospho-4--cytidine5-diphospho-2-C-methyl-D-erythritol  (cytosol)

12. 2-Phospho-4-(cytidine 5'-diphospho)-2-C-methyl-D-erythritol, EC 4.6.1.12
   CMP + 2-C-methyl-D-erythritol2-4-cyclodiphosphate → 2-phospho-4--cytidine5-diphospho-2-C-methyl-D-erythritol  (cytosol)

13. 1-Deoxy-D-xylulose-5-phosphate isomeroreductase, EC 1.1.1.267
   NADP + 2-C-methyl-D-erythritol4-phosphate ⇌ NADPH + H+ + 1-deoxy-D-xylulose5-phosphate  (cytosol)

14. S-Adenosyl-L-methionine:protein-C-terminal-S-farnesyl-L-cysteine, EC 2.1.1.100
   S-Adenosyl-L-methionine + Protein C-terminal S-farnesyl-L-cysteine → S-Adenosyl-homocysteine + Protein C-terminal S-farnesyl-L-cysteine methyl ester  (cytosol)

15. (E)-4-hydroxy-3-methylbut-2-en-1-yl-diphosphate:oxidized ferredoxinoxidoreductase (hydrating), EC 1.17.7.1
   2-C-methyl-D-erythritol2-4-cyclodiphosphate + 2 Reducedferredoxin ⇌ H2O + 1-Hydroxy-2-methyl-2-butenyl 4-diphosphate + 2 Oxidizedferredoxin  (cytosol)

16. isopentenyl-diphosphate:NAD(P)+ oxidoreductase, EC 1.17.1.2
   NADPH + H+ + 1-Hydroxy-2-methyl-2-butenyl 4-diphosphate → H2O + NADP + Isopentenyldiphosphate  (cytosol)

17. 1-hydroxy-2-methyl-2-(E)-butenyl 4-diphosphate reductase (dmpp), EC 1.17.1.2
   NADH + H+ + 1-Hydroxy-2-methyl-2-butenyl 4-diphosphate → H2O + NAD + DMAPP  (cytosol)